Organism: Ramularia collo-cygni. Proteins placed by automatic annotation (unreviewed entries).

Member: very-long-chain (3R)-3-hydroxyacyl-CoA dehydratase (EC 4.2.1.134). Genes: RCC_09194 (A0A2D3V981)
  a very-long-chain (3R)-3-hydroxyacyl-CoA = a very-long-chain (2E)-enoyl-CoA + H2O [RHEA:45812]
Member: very-long-chain 3-oxoacyl-CoA reductase (EC 1.1.1.330). Genes: RCC_05184 (A0A2D3V703)
  a very-long-chain (3R)-3-hydroxyacyl-CoA + NADP(+) = a very-long-chain 3-oxoacyl-CoA + NADPH + H(+) [RHEA:48680]

Pathway: fatty acid biosynthesis (lipid metabolism) in Ramularia collo-cygni.
